Heme O biosynthesis in Bacillus tequilensis

Class: Porphyrin-containing compound metabolism. Proteins placed by automatic annotation (unreviewed entries).

Sub-pathway: heme O from protoheme
Step 1 of 1: heme o synthase (EC 2.5.1.141). Genes: ctaB (G4P54_07795, A0A2X0XQ28), cyoE (G4P54_06390, A0A6H0WH16)
  heme b + (2E,6E)-farnesyl diphosphate + H2O = Fe(II)-heme o + diphosphate [RHEA:28070]
